L-serine biosynthesis in Tropicibacter naphthalenivorans

Class: Amino-acid biosynthesis. Proteins placed by automatic annotation (unreviewed entries).

Sub-pathway: L-serine from 3-phospho-D-glycerate
Step 1 of 3: phosphoglycerate dehydrogenase (EC 1.1.1.95); 2-oxoglutarate reductase (EC 1.1.1.399). Genes: serA (TRN7648_00083, A0A0N7LYG3)
  (2R)-3-phosphoglycerate + NAD(+) = 3-phosphooxypyruvate + NADH + H(+) [RHEA:12641]
  (R)-2-hydroxyglutarate + NAD(+) = 2-oxoglutarate + NADH + H(+) [RHEA:49612]
Step 2 of 3: phosphoserine transaminase (EC 2.6.1.52). Genes: serC (TRN7648_00082, A0A0P1FZY5)
  O-phospho-L-serine + 2-oxoglutarate = 3-phosphooxypyruvate + L-glutamate [RHEA:14329]
Step 3 of 3: phosphoserine phosphatase (EC 3.1.3.3). Genes: serB (TRN7648_02307, A0A0P1GCL4)
  O-phospho-L-serine + H2O = L-serine + phosphate [RHEA:21208]
  O-phospho-D-serine + H2O = D-serine + phosphate [RHEA:24873]
